# Cell wall organisation > pectin > homogalacturonan > biosynthesis > methyltransferase (CGR)

Organism: Daucus carota
Source: MapMan bin assignment (PLAZA 5.0)

Genes assigned to this bin (2):
- DCAR_025827
- DCAR_029856

Identifier: 21.3.1.1.3
Parent bin: Cell wall organisation > pectin > homogalacturonan > biosynthesis
